MapMan bin: Nucleotide metabolism > pyrimidines > de novo biosynthesis > carbamoyl phosphate synthetase heterodimer > large subunit
Species: Marchantia polymorpha
Database: MapMan bin assignment (PLAZA 5.0)
Identifier: 6.2.1.1.1
Parent bin: Nucleotide metabolism > pyrimidines > de novo biosynthesis > carbamoyl phosphate synthetase heterodimer

Genes assigned to this bin (1):
- Mapoly0126s0034
